Protein biosynthesis > ribosome biogenesis > small ribosomal subunit (SSU) > SSU processome > pre-40S ribosomal subunit nuclear export > protein kinase (RIO2)
Tarenaya hassleriana, MapMan bin assignment (PLAZA 5.0)

Identifier: 17.1.3.2.2.3
Parent bin: Protein biosynthesis > ribosome biogenesis > small ribosomal subunit (SSU) > SSU processome > pre-40S ribosomal subunit nuclear export

Genes assigned to this bin (2):
- THA.LOC104802357
- THA.LOC104827565
